Arginine and proline metabolism in Streptococcus sp I P16
Subsystem of AGORA2 Streptococcus sp I P16, a genome-scale metabolic model of Streptococcus sp I P16, version 2.01. It holds 8 reactions and 9 genes.

- L-arginine + H2O -> L-citrulline + Ammonium in the cytosol. Arginine deiminase (EC 3.5.3.6), encoded by 1156433.4.peg.478.
- ATP + CO2 + Ammonium -> ADP + Carbamoyl phosphate + 2 H+ in the cytosol. Carbamate kinase, encoded by 1156433.4.peg.480.
- 2-Oxoglutarate + erythro-4-hydroxy-L-glutamate(1-) -> 4-hydroxy-2-oxoglutarate(2-) + L-glutamate in the cytosol. L-Erythro-4-Hydroxyglutamate:2-Oxoglutarate Aminotransferase (EC 2.6.1.1), encoded by 1156433.4.peg.1310 or 1156433.4.peg.926 or 1156433.4.peg.1425.
- ATP + L-glutamate -> ADP + L-Glutamate 5-phosphate in the cytosol. glutamate 5-kinase (EC 2.7.2.11), encoded by 1156433.4.peg.670.
- L-Glutamate 5-phosphate + H+ + NADPH <-> L-Glutamate 5-semialdehyde + NADP+ + phosphate in the cytosol. Glutamate-5-semialdehyde dehydrogenase, reversible (EC 1.2.1.41), encoded by 1156433.4.peg.671.
- 5-Methylthioadenosine + H2O -> 5-Methylthio-D-ribose + Adenine in the cytosol. methylthioadenosine nucleosidase (EC 3.2.2.16), encoded by 1156433.4.peg.434 and 1156433.4.peg.434.
- NADP+ + L-proline <-> 1-Pyrroline-5-carboxylate + 2 H+ + NADPH in the cytosol. L-ProlineNADP+ 5-oxidoreductase (EC 1.5.1.2), encoded by 1156433.4.peg.672.
- NAD+ + L-proline -> 1-Pyrroline-5-carboxylate + 2 H+ + NADH in the cytosol. L-ProlineNAD+ 5-Oxidoreductase (EC 1.5.1.2, 1.5.99.8), encoded by 1156433.4.peg.672.